L-proline biosynthesis in Phocoenobacter uteri

Class: Amino-acid biosynthesis. Proteins placed by automatic annotation (unreviewed entries).

Sub-pathway: L-proline from L-glutamate 5-semialdehyde
Step 1 of 1: pyrroline-5-carboxylate reductase (EC 1.5.1.2). Genes: proC (NCTC12872_00211, A0A379C7Y0)
  L-proline + NADP(+) = (S)-1-pyrroline-5-carboxylate + NADPH + 2 H(+) [RHEA:14109]
  L-proline + NAD(+) = (S)-1-pyrroline-5-carboxylate + NADH + 2 H(+) [RHEA:14105]
